HSFA7/ HSFA6B-regulatory network-induced by drought and ABA.

Organism: Vigna radiata
Source: Plant Reactome R-VRA-9623703

Inferred computationally, by protein orthology, from the curated rice pathway; names of forms and residue numbers follow that pathway's proteins.

Parent pathway: Response to Drought
Sub-pathways:
- Abscisic acid (ABA) mediated signaling

Genes (sub-pathways included) (14): LOC106752947, LOC106757826, LOC106761875, LOC106762131, LOC106762938, LOC106763852, LOC106764614, LOC106766756, LOC106768242, LOC106768444, LOC106775235, LOC106775884, LOC106777789, Vradi11g05030